Base excision repair - Bos javanicus (banteng)
KEGG pathway bjv03410
Organism: Bos javanicus (banteng) (Eukaryotes > Animals > Mammals > Artiodactyla)
Projected from a reference pathway through KEGG orthologs, so not all of it need apply to this organism.
Only part of this genome's gene assignments is listed here.
Class: Genetic Information Processing > Replication and repair

Base excision repair (BER) is the predominant DNA damage repair pathway for the processing of small base lesions, derived from oxidation and alkylation damages. BER is normally defined as DNA repair initiated by lesion-specific DNA glycosylases and completed by either of the two sub-pathways: short-patch BER where only one nucleotide is replaced and long-patch BER where 2-13 nucleotides are replaced. Each sub-pathway of BER relies on the formation of protein complexes that assemble at the site of the DNA lesion and facilitate repair in a coordinated fashion. This process of complex formation appears to provide an increase in specificity and efficiency to the BER pathway, thereby facilitating the maintenance of genome integrity by preventing the accumulation of highly toxic repair intermediates.

## Genes
POLE (133228708): DNA polymerase epsilon subunit 1 [K02324; EC 2.7.7.7]
POLE2 (133255261): DNA polymerase epsilon subunit 2 [K02325; EC 2.7.7.7]
POLE3 (133253189): DNA polymerase epsilon subunit 3 [K02326; EC 2.7.7.7]
POLD1 (133229585): DNA polymerase delta subunit 1 [K02327; EC 2.7.7.7]
POLD2 (133246304): DNA polymerase delta subunit 2 [K02328]
POLB (133240052): DNA polymerase beta [K02330; EC 2.7.7.7, 4.2.99.-]
POLG (133234179): DNA polymerase gamma 1 [K02332; EC 2.7.7.7]
POLG2 (133232668): DNA polymerase gamma 2 [K02333]
POLD3 (133226843): DNA polymerase delta subunit 3 [K03504]
POLD4 (133241539): DNA polymerase delta subunit 4 [K03505]
POLE4 (133256779): DNA polymerase epsilon subunit 4 [K03506; EC 2.7.7.7]
POLL (133239311): DNA polymerase lambda [K03512; EC 2.7.7.7, 4.2.99.-]
MUTYH (133245139): A/G-specific adenine glycosylase [K03575; EC 3.2.2.31]
UNG (133228982): uracil-DNA glycosylase [K03648; EC 3.2.2.27]
MPG (133238004): DNA-3-methyladenine glycosylase [K03652; EC 3.2.2.21]
FEN1 (133241301): flap endonuclease-1 [K04799; EC 3.1.-.-]
PCNA (133259293): proliferating cell nuclear antigen [K04802]
PARG (133240591): poly(ADP-ribose) glycohydrolase [K07759; EC 3.2.1.143]
PNKP (133230965): bifunctional polynucleotide phosphatase/kinase [K08073; EC 3.1.3.32, 2.7.1.78]
NEIL1 (133234359): endonuclease VIII-like 1 [K10567; EC 3.2.2.-, 4.2.99.18]
NEIL2 (133252421): endonuclease VIII-like 2 [K10568; EC 3.2.2.-, 4.2.99.18]
NEIL3 (133239841): endonuclease VIII-like 3 [K10569; EC 3.2.2.-, 4.2.99.18]
LIG1 (133230866): DNA ligase 1 [K10747; EC 6.5.1.1, 6.5.1.6, 6.5.1.7]
RFC1 (133250001): replication factor C subunit 1 [K10754]
RFC2 (133238591): replication factor C subunit 2/4 [K10755]
RFC4 (133245692): replication factor C subunit 2/4 [K10755]
RFC5 (133228860): replication factor C subunit 3/5 [K10756]
RFC3 (133258324): replication factor C subunit 3/5 [K10756]
APEX1 (133255983): AP endonuclease 1 [K10771; EC 3.1.11.2]
LIG3 (133231801): DNA ligase 3 [K10776; EC 6.5.1.1]
PARP3 (133234951): protein mono-ADP-ribosyltransferase 3/4 [K10798; EC 2.4.2.-]
PARP4 (133258441): protein mono-ADP-ribosyltransferase 3/4 [K10798; EC 2.4.2.-]
SMUG1 (133247271): single-strand selective monofunctional uracil DNA glycosylase [K10800; EC 3.2.2.-]
MBD4 (133235537): methyl-CpG-binding domain protein 4 [K10801; EC 3.2.2.-]
HMGB1 (133258356): high mobility group protein B1 [K10802]
XRCC1 (133230700): DNA-repair protein XRCC1 [K10803]
TDP1 (133255088): tyrosyl-DNA phosphodiesterase 1 [K10862; EC 3.1.4.-]
APTX (133252917): aprataxin [K10863; EC 3.6.1.70, 3.6.1.71, 3.6.1.72]
ADPRS (133244853): poly(ADP-ribose) glycohydrolase ARH3 [K11687; EC 3.2.1.143]
TDG (133247822): thymine-DNA glycosylase [K20813; EC 3.2.2.29]
PARP1 (133227652): poly [ADP-ribose] polymerase 1 [K24070; EC 2.4.2.30]
PARP2 (133255971): poly [ADP-ribose] polymerase 2 [K28005; EC 2.4.2.30]
